EMBL GEMs Prevotella stercorea DSM 18206: Lipopolysaccharide Biosynthesis / Recycling
Organism: Prevotella stercorea DSM 18206
16 reactions and 10 genes.
The model file names no subsystems; reactions are grouped by the subsystem or pathway that their identifiers have in BiGG, VMH, KEGG or MetaCyc, so a group may be only a fragment of its pathway.

- D-Arabinose 5-phosphate + H2O + Phosphoenolpyruvate => 3-Deoxy-D-manno-octulosonate 8-phosphate + Phosphate in the cytosol. 3-deoxy -D-manno-octulosonic -acid 8-phosphate synthase (EC 2.5.1.55), no gene assigned.
- H2O + 3-Deoxy-D-manno-octulosonate 8-phosphate => 3-Deoxy-D-manno-2-octulosonate + Phosphate in the cytosol. 3-deoxy-manno-octulosonate-8-phosphatase (EC 3.1.3.45), encoded by HMPREF0673_RS12760.
- (R)-3-Hydroxytetradecanoyl-[acyl-carrier protein] + UDP-N-acetyl-D-glucosamine <=> Acyl carrier protein + UDP-3-O-(3-hydroxytetradecanoyl)-N-acetylglucosamine in the cytosol. UDP-N-acetylglucosamine acyltransferase (EC 2.3.1.129), encoded by lpxA or lpxA or (HMPREF0673_RS08050 and lpxA).
- H2O + UDP-3-O-(3-hydroxytetradecanoyl)-N-acetylglucosamine => Acetate + UDP-3-O-(3-hydroxytetradecanoyl)-D-glucosamine in the cytosol. UDP-3-O-acetylglucosamine deacetylase (EC 3.5.1.108), encoded by HMPREF0673_RS07705.
- (R)-3-Hydroxytetradecanoyl-[acyl-carrier protein] + UDP-3-O-(3-hydroxytetradecanoyl)-D-glucosamine => Acyl carrier protein + H+ + UDP-2,3-bis(3-hydroxytetradecanoyl)glucosamine in the cytosol. UDP-3-O-(3-hydroxymyristoyl)glucosamine acyltransferase (EC 2.3.1.191), encoded by lpxD.
- 2,3-Bis(3-hydroxytetradecanoyl)-beta-D-glucosaminyl 1-phosphate + UDP-2,3-bis(3-hydroxytetradecanoyl)glucosamine => H+ + Lipid A Disaccharide + UDP in the cytosol. Lipid A disaccaride synthase (EC 2.4.1.182), encoded by lpxB.
- ATP + Lipid A Disaccharide => ADP + H+ + 2,3,2'3'-Tetrakis(beta-hydroxymyristoyl)-D-glucosaminyl-1,6-beta-D-glucosamine 1,4'-bisphosphate in the cytosol. Tetraacyldisaccharide 4'kinase (EC 2.7.1.130), encoded by lpxK.
- CMP-3-deoxy-D-manno-octulosonate + 2,3,2'3'-Tetrakis(beta-hydroxymyristoyl)-D-glucosaminyl-1,6-beta-D-glucosamine 1,4'-bisphosphate => CMP + H+ + KDO-lipid IV(A) in the cytosol. 3-deoxy-D-manno-octulosonic acid transferase (EC 2.4.99.12), no gene assigned.
- CMP-3-deoxy-D-manno-octulosonate + KDO-lipid IV(A) => CMP + H+ + KDO(2)-lipid IV(A) in the cytosol. 3-deoxy-D-manno-octulosonic acid transferase (EC 2.4.99.13), no gene assigned.
- Dodecanoyl-ACP (n-C12:0ACP) + KDO(2)-lipid IV(A) => Acyl carrier protein + KDO(2)-lipid IV(A) with laurate in the cytosol. Endotoxin Synthesis (lauroyl transferase) (EC 2.3.1.241), no gene assigned.
- KDO(2)-lipid IV(A) with laurate + Myristoyl-ACP (n-C14:0ACP) => Acyl carrier protein + KDO(2)-lipid (A) in the cytosol. Endotoxin Synthesis (myristoyl transferase) (EC 2.3.1.243), no gene assigned.
- ATP [cytosol] + H2O [cytosol] + KDO(2)-lipid (A) [cytosol] => ADP [cytosol] + H+ [cytosol] + Phosphate [cytosol] + KDO(2)-lipid (A) [periplasm]. Lipid A transport via ABC system (periplasm), encoded by HMPREF0673_RS06065.
- KDO(2)-lipid (A) + Phosphatidylethanolamine (dihexadec-9enoyl, n-C16:1) => 1,2-Diacyl-sn-glycerol (dihexadec-9-enoyl, n-C16:1) + Phosphoethanolamine KDO(2)-lipid (A) in the periplasm. Phosphoethanolamine transferase (c-C16:1), encoded by HMPREF0673_RS03760.
- Phosphoethanolamine KDO(2)-lipid (A) [periplasm] => Phosphoethanolamine KDO(2)-lipid (A) [extracellular space]. Phosphoethanolamine lipid A transport via vector (periplasm to extracellular), no gene assigned.
- KDO(2)-lipid (A) + Phosphatidylethanolamine (dioctadec-11-enoyl, n-C18:1) => 1,2-Diacyl-sn-glycerol (dioctadec-11-enoyl, n-C18:1) + Phosphoethanolamine KDO(2)-lipid (A) in the periplasm. Phosphoethanolamine transferase (c-C16:1), encoded by HMPREF0673_RS03760.
- H2O + UDP-2,3-bis(3-hydroxytetradecanoyl)glucosamine => 2 H+ + 2,3-Bis(3-hydroxytetradecanoyl)-beta-D-glucosaminyl 1-phosphate + UMP in the cytosol. UDP-sugar hydrolase (EC 3.6.1.54), encoded by HMPREF0673_RS04850.